Organism: Zea mays CML69
Source: MaizeGDB_E2P2_CML69 E2P2 pathway table (computationally predicted pathway/genome database)

Reactions in order:
1. L-tyrosine + H+ => tyramine + CO2 (EC 4.1.1.28, 4.1.1.25)
   enzyme: aromatic-L-amino-acid decarboxylase, encoded by Zm00020ab006880, Zm00020ab006890, Zm00020ab006910, Zm00020ab049220, Zm00020ab296540
2. feruloyl-CoA + tyramine => H+ + N-feruloyltyramine + coenzyme A (EC 2.3.1.110)
   no enzyme is linked to this step in the database
3. tyramine + (E)-cinnamoyl-CoA => H+ + cinnamoyltyramine + coenzyme A (EC 2.3.1.110)
   no enzyme is linked to this step in the database
   follows step 1
4. tyramine + sinapoyl-CoA => H+ + sinapoyltyramine + coenzyme A (EC 2.3.1.110)
   no enzyme is linked to this step in the database
   follows step 1
5. (E)-4-coumaroyl-CoA + tyramine => H+ + p-coumaroyltyramine + coenzyme A (EC 2.3.1.110)
   no enzyme is linked to this step in the database
   follows step 1

Genes (5): Zm00020ab006880, Zm00020ab006890, Zm00020ab006910, Zm00020ab049220, Zm00020ab296540

This is the pathway hydroxycinnamic acid tyramine amides biosynthesis

Identifier: PWY-5474
Synonyms: hydroxycinnamic acid amides biosynthesis
Pathway class: Nitrogen-Containing Secondary Compound Biosynthesis
Expected taxonomic range: Embryophyta
Expected taxonomic range: Embryophyta
References: PMID 10879473, 9933628, 12228382, 10467029, 9288939

Summary (from the reference record of this pathway):
Like hydroxycinnamic acid serotonin amides (hydroxycinnamic acid serotonin amides biosynthesis), hydroxycinnamic acid tyramine amides belong to the larger group of N-hydroxycinnamic acid amides (HCAAs). HCAAs are synthesized by the condensation of hydroxycinnamoyl-CoA thioesters and aromatic amines. The hydroxycinnamoyl-CoA thioesters include cinnamoyl-CoA, p-coumaroyl-CoA, caffeoyl-CoA, feruloyl-CoA and sinapoyl-CoA. The aromatic amines include tyramine, octopamine, tryptamine, serotonin, dopamine and noradrenaline. The biosynthesis of HCAAs of tyramine is catalyzed by tyramine N-hydroxycinnamoyltransferase (THT). Hydroxycinnamic acid tyramine amides are wide-spread in higher plants. They are frequently found insoluble constituents of the cell wall. Incorporation of hydroxycinnamic acid tyramine amides into cell wall is believed to enhance the efficiency of cell all to act as a barrier against pathogens by increasing the rigidity and decreasing the digestibility of the cell wall. In agreement with their proposed roles, the potato THT activity was shown increase upon pathogen (P. infestans) infection, and also increase in wounded tuber[PMID 9933628].
